EMBL GEMs Arenibacter nanhaiticus CGMCC 1 8863: Fatty acid synthesis
Organism: Arenibacter nanhaiticus CGMCC 1 8863
3 reactions and 2 genes.
The model file names no subsystems; reactions are grouped by the subsystem or pathway that their identifiers have in BiGG, VMH, KEGG or MetaCyc, so a group may be only a fragment of its pathway.

- Acetyl-CoA + 23 H+ + 8 Malonyl-CoA + 16 NADPH -> 8 CO2 + 9 CoA + 7 H2O + 16 NADP+ + Octadecanoate (n-C18:0) in the cytosol. B-ketoacyl synthetase (octadecanoate) (EC 2.3.1.41), encoded by WP_072763332.1 and WP_072763867.1.
- Acetyl-CoA + 22 H+ + 8 Malonyl-CoA + 15 NADPH -> 8 CO2 + 9 CoA + 7 H2O + 15 NADP+ + Octadecenoate (n-C18:1) in the cytosol. B-ketoacyl synthetase (n-C18:1), encoded by WP_072763332.1 and WP_072763867.1.
- Acetyl-CoA + 19 H+ + 7 Malonyl-CoA + 13 NADPH -> 7 CO2 + 8 CoA + 6 H2O + Hexadecenoate (n-C16:1) + 13 NADP+ in the cytosol. B-ketoacyl synthetase (n-C16:1), encoded by WP_072763332.1 and WP_072763867.1.